MapMan bin: Protein biosynthesis > organelle machinery > mitochondrial ribosome > large ribosomal subunit proteome > component mtRPL36
Species: Helianthus annuus
Database: MapMan bin assignment (PLAZA 5.0)
Identifier: 17.7.1.1.29
Parent bin: Protein biosynthesis > organelle machinery > mitochondrial ribosome > large ribosomal subunit proteome

Genes assigned to this bin (1):
- HanXRQChr06g0182851
